Fatty acid biosynthesis in Saccharomyces cerevisiae S288C
Subsystem of ecMitoYeast (mitoYeast-GEM), a genome-scale metabolic model of Saccharomyces cerevisiae S288C. It holds 100 reactions and 12 genes.

1. acetyl-Coa carboxylase (No1) (r_0108No1)
   acetyl-CoA + ATP + bicarbonate + 2.354e-05 holo_prot_P32874 => ADP + H+ + malonyl-CoA + phosphate  (mitochondrion)
   Genes: HFA1 [YMR207C]

2. malonyl-CoA-ACP transacylase (No1) (r_0721No1)
   malonyl-CoA + ACP1 + 2.7778e-06 holo_prot_P32463 + 2.7778e-06 holo_prot_Q12283 => carboxyacetyl-ACP + CoA  (mitochondrion)
   Genes: ACP1 [YKL192C] and MCT1 [YOR221C]

3. B-ketoacyl-ACP synthase (acetoacetyl-ACP) (No1) (r_2142No1)
   acetyl-ACP + carboxyacetyl-ACP + H+ + 5.0413e-07 holo_prot_P32463 + 5.0413e-07 holo_prot_P39525 => CO2 + ACP1 + acetoacetyl-ACP  (mitochondrion)
   Genes: CEM1 [YER061C] and ACP1 [YKL192C]

4. 3-oxoacyl-ACP reductase (3-hydroxybutanoyl-ACP) (No1) (r_2145No1)
   H+ + NADPH + acetoacetyl-ACP + 2.3641e-06 holo_prot_P35731 => NADP(+) + 3-hydroxybutanoyl-ACP  (mitochondrion)
   Genes: OAR1 [YKL055C]

5. B-ketoacyl-ACP synthase (3-oxo-hexanoyl-ACP) (No1) (r_2143No1)
   carboxyacetyl-ACP + H+ + butanoyl-ACP + 5.0413e-07 holo_prot_P32463 + 5.0413e-07 holo_prot_P39525 => CO2 + ACP1 + 3-oxo-hexanoyl-ACP  (mitochondrion)
   Genes: CEM1 [YER061C] and ACP1 [YKL192C]

6. 3-oxoacyl-ACP reductase (3-hydroxyhexanoyl-ACP) (No1) (r_2146No1)
   H+ + NADPH + 3-oxo-hexanoyl-ACP + 2.3641e-06 holo_prot_P35731 => NADP(+) + 3-hydroxyhexanoyl-ACP  (mitochondrion)
   Genes: OAR1 [YKL055C]

7. B-ketoacyl-ACP synthase (3-oxo-octanoyl-ACP) (No1) (r_2144No1)
   carboxyacetyl-ACP + H+ + hexanoyl-ACP + 5.0413e-07 holo_prot_P32463 + 5.0413e-07 holo_prot_P39525 => CO2 + ACP1 + 3-oxo-octanoyl-ACP  (mitochondrion)
   Genes: CEM1 [YER061C] and ACP1 [YKL192C]

8. 3-oxoacyl-ACP reductase (3-hydroxyoctanoyl-ACP) (No1) (r_2147No1)
   H+ + NADPH + 3-oxo-octanoyl-ACP + 2.3641e-06 holo_prot_P35731 => NADP(+) + 3-hydroxyoctanoyl-ACP  (mitochondrion)
   Genes: OAR1 [YKL055C]

9. malonyl-CoA-ACP transacylase (reversible) (No1) (r_0721_REVNo1)
   carboxyacetyl-ACP + CoA + 0.00023148 holo_prot_P32463 + 0.00023148 holo_prot_Q12283 => malonyl-CoA + ACP1  (mitochondrion)
   Genes: ACP1 [YKL192C] and MCT1 [YOR221C]

10. acetyl-CoA carboxylase, reaction (No1) (r_0109No1)
   acetyl-CoA + ATP + bicarbonate + 8.5022e-06 holo_prot_Q00955 => ADP + H+ + malonyl-CoA + phosphate  (cytoplasm)
   Genes: ACC1 [YNR016C]

11. fatty-acyl-CoA synthase (n-C16:0CoA) (No1) (r_2140No1)
   acetyl-CoA + 21 H+ + 7 malonyl-CoA + 14 NADPH + 0.00017854 holo_prot_P07149 + 0.00017854 holo_prot_P19097 => 7 CO2 + 7 CoA + 7 H2O + 14 NADP(+) + palmitoyl-CoA  (cytoplasm)
   Genes: FAS1 [YKL182W] and FAS2 [YPL231W]

12. fatty-acyl-CoA synthase (n-C18:0CoA) (No1) (r_2141No1)
   acetyl-CoA + 24 H+ + 8 malonyl-CoA + 16 NADPH + 0.000204045 holo_prot_P07149 + 0.000204045 holo_prot_P19097 => 8 CO2 + 8 CoA + 8 H2O + 16 NADP(+) + stearoyl-CoA  (cytoplasm)
   Genes: FAS1 [YKL182W] and FAS2 [YPL231W]

13. fatty-acid--CoA ligase (decanoate) (No1) (r_0399No1)
   ATP [peroxisome] + CoA [peroxisome] + decanoate [peroxisome] + 0.0095785 holo_prot_P39518 [cytoplasm] => AMP [peroxisome] + decanoyl-CoA [peroxisome] + diphosphate [peroxisome]
   Genes: FAA2 [YER015W]

14. fatty-acid--CoA ligase (decanoate) (reversible) (No1) (r_0399_REVNo1)
   AMP [peroxisome] + decanoyl-CoA [peroxisome] + diphosphate [peroxisome] + 0.00079271 holo_prot_P39518 [cytoplasm] => ATP [peroxisome] + CoA [peroxisome] + decanoate [peroxisome]
   Genes: FAA2 [YER015W]

15. fatty-acid--CoA ligase (dodecanoate) (No1) (r_0400No1)
   ATP [peroxisome] + CoA [peroxisome] + laurate [peroxisome] + 0.0095785 holo_prot_P39518 [cytoplasm] => AMP [peroxisome] + diphosphate [peroxisome] + lauroyl-CoA [peroxisome]
   Genes: FAA2 [YER015W]

16. fatty-acid--CoA ligase (dodecanoate) (reversible) (No1) (r_0400_REVNo1)
   AMP [peroxisome] + diphosphate [peroxisome] + lauroyl-CoA [peroxisome] + 0.00079271 holo_prot_P39518 [cytoplasm] => ATP [peroxisome] + CoA [peroxisome] + laurate [peroxisome]
   Genes: FAA2 [YER015W]

17. fatty-acid--CoA ligase (hexadecanoate) (No1) (r_0402No1)
   ATP [peroxisome] + CoA [peroxisome] + palmitate [peroxisome] + 0.0095785 holo_prot_P39518 [cytoplasm] => AMP [peroxisome] + diphosphate [peroxisome] + palmitoyl-CoA [peroxisome]
   Genes: FAA2 [YER015W]

18. fatty-acid--CoA ligase (hexadecanoate) (reversible) (No1) (r_0402_REVNo1)
   AMP [peroxisome] + diphosphate [peroxisome] + palmitoyl-CoA [peroxisome] + 0.00079271 holo_prot_P39518 [cytoplasm] => ATP [peroxisome] + CoA [peroxisome] + palmitate [peroxisome]
   Genes: FAA2 [YER015W]

19. fatty-acid--CoA ligase (octanoate) (No1) (r_0410No1)
   ATP [peroxisome] + CoA [peroxisome] + octanoate [peroxisome] + 0.0095785 holo_prot_P39518 [cytoplasm] => AMP [peroxisome] + diphosphate [peroxisome] + octanoyl-CoA [peroxisome]
   Genes: FAA2 [YER015W]

20. fatty-acid--CoA ligase (octanoate) (reversible) (No1) (r_0410_REVNo1)
   AMP [peroxisome] + diphosphate [peroxisome] + octanoyl-CoA [peroxisome] + 0.00079271 holo_prot_P39518 [cytoplasm] => ATP [peroxisome] + CoA [peroxisome] + octanoate [peroxisome]
   Genes: FAA2 [YER015W]

21. fatty-acid--CoA ligase (tetradecanoate) (No1) (r_0412No1)
   ATP [peroxisome] + CoA [peroxisome] + myristate [peroxisome] + 0.0095785 holo_prot_P39518 [cytoplasm] => AMP [peroxisome] + diphosphate [peroxisome] + myristoyl-CoA [peroxisome]
   Genes: FAA2 [YER015W]

22. fatty-acid--CoA ligase (tetradecanoate) (reversible) (No1) (r_0412_REVNo1)
   AMP [peroxisome] + diphosphate [peroxisome] + myristoyl-CoA [peroxisome] + 0.00079271 holo_prot_P39518 [cytoplasm] => ATP [peroxisome] + CoA [peroxisome] + myristate [peroxisome]
   Genes: FAA2 [YER015W]

23. fatty-acid--CoA ligase (dodecanoate), ER membrane (No1) (r_2194No1)
   CoA [endoplasmic reticulum membrane] + ATP [endoplasmic reticulum membrane] + laurate [endoplasmic reticulum membrane] + 0.0095785 holo_prot_P30624 [cytoplasm] => lauroyl-CoA [endoplasmic reticulum membrane] + AMP [endoplasmic reticulum membrane] + diphosphate [endoplasmic reticulum membrane]
   Genes: FAA1 [YOR317W]

24. fatty-acid--CoA ligase (dodecanoate), ER membrane (reversible) (No1) (r_2194_REVNo1)
   lauroyl-CoA [endoplasmic reticulum membrane] + AMP [endoplasmic reticulum membrane] + diphosphate [endoplasmic reticulum membrane] + 0.00079271 holo_prot_P30624 [cytoplasm] => CoA [endoplasmic reticulum membrane] + ATP [endoplasmic reticulum membrane] + laurate [endoplasmic reticulum membrane]
   Genes: FAA1 [YOR317W]

25. fatty-acid--CoA ligase (tetradecanoate), ER membrane (arm) (arm_r_2195)
   CoA + ATP + myristate => pmet_r_2195  (endoplasmic reticulum membrane)
   Genes: FAA4 [YMR246W] or FAA1 [YOR317W]

26. fatty-acid--CoA ligase (tetradecanoate), ER membrane (No1) (r_2195No1)
   0.0095785 holo_prot_P47912 [cytoplasm] + pmet_r_2195 [endoplasmic reticulum membrane] => myristoyl-CoA [endoplasmic reticulum membrane] + AMP [endoplasmic reticulum membrane] + diphosphate [endoplasmic reticulum membrane]
   Genes: FAA4 [YMR246W]

27. fatty-acid--CoA ligase (tetradecanoate), ER membrane (reversible) (arm) (arm_r_2195_REV)
   myristoyl-CoA + AMP + diphosphate => pmet_r_2195_REV  (endoplasmic reticulum membrane)
   Genes: FAA4 [YMR246W] or FAA1 [YOR317W]

28. fatty-acid--CoA ligase (tetradecanoate), ER membrane (reversible) (No1) (r_2195_REVNo1)
   0.00079271 holo_prot_P47912 [cytoplasm] + pmet_r_2195_REV [endoplasmic reticulum membrane] => CoA [endoplasmic reticulum membrane] + ATP [endoplasmic reticulum membrane] + myristate [endoplasmic reticulum membrane]
   Genes: FAA4 [YMR246W]

29. fatty-acid--CoA ligase (tetradecanoate), ER membrane (reversible) (No2) (r_2195_REVNo2)
   0.00079271 holo_prot_P30624 [cytoplasm] + pmet_r_2195_REV [endoplasmic reticulum membrane] => CoA [endoplasmic reticulum membrane] + ATP [endoplasmic reticulum membrane] + myristate [endoplasmic reticulum membrane]
   Genes: FAA1 [YOR317W]

30. fatty-acid--CoA ligase (tetradecanoate), ER membrane (No2) (r_2195No2)
   0.0095785 holo_prot_P30624 [cytoplasm] + pmet_r_2195 [endoplasmic reticulum membrane] => myristoyl-CoA [endoplasmic reticulum membrane] + AMP [endoplasmic reticulum membrane] + diphosphate [endoplasmic reticulum membrane]
   Genes: FAA1 [YOR317W]

31. fatty-acid--CoA ligase (hexadecanoate), ER membrane (arm) (arm_r_2196)
   CoA + ATP + palmitate => pmet_r_2196  (endoplasmic reticulum membrane)
   Genes: FAA4 [YMR246W] or FAA1 [YOR317W]

32. fatty-acid--CoA ligase (hexadecanoate), ER membrane (No1) (r_2196No1)
   0.0095785 holo_prot_P47912 [cytoplasm] + pmet_r_2196 [endoplasmic reticulum membrane] => palmitoyl-CoA [endoplasmic reticulum membrane] + AMP [endoplasmic reticulum membrane] + diphosphate [endoplasmic reticulum membrane]
   Genes: FAA4 [YMR246W]

33. fatty-acid--CoA ligase (hexadecanoate), ER membrane (reversible) (arm) (arm_r_2196_REV)
   palmitoyl-CoA + AMP + diphosphate => pmet_r_2196_REV  (endoplasmic reticulum membrane)
   Genes: FAA4 [YMR246W] or FAA1 [YOR317W]

34. fatty-acid--CoA ligase (hexadecanoate), ER membrane (reversible) (No1) (r_2196_REVNo1)
   0.00079271 holo_prot_P47912 [cytoplasm] + pmet_r_2196_REV [endoplasmic reticulum membrane] => CoA [endoplasmic reticulum membrane] + ATP [endoplasmic reticulum membrane] + palmitate [endoplasmic reticulum membrane]
   Genes: FAA4 [YMR246W]

35. fatty-acid--CoA ligase (hexadecanoate), ER membrane (reversible) (No2) (r_2196_REVNo2)
   0.00079271 holo_prot_P30624 [cytoplasm] + pmet_r_2196_REV [endoplasmic reticulum membrane] => CoA [endoplasmic reticulum membrane] + ATP [endoplasmic reticulum membrane] + palmitate [endoplasmic reticulum membrane]
   Genes: FAA1 [YOR317W]

36. fatty-acid--CoA ligase (hexadecanoate), ER membrane (No2) (r_2196No2)
   0.0095785 holo_prot_P30624 [cytoplasm] + pmet_r_2196 [endoplasmic reticulum membrane] => palmitoyl-CoA [endoplasmic reticulum membrane] + AMP [endoplasmic reticulum membrane] + diphosphate [endoplasmic reticulum membrane]
   Genes: FAA1 [YOR317W]

37. fatty-acid--CoA ligase (hexadecenoate), ER membrane (arm) (arm_r_2197)
   CoA + ATP + palmitoleate => pmet_r_2197  (endoplasmic reticulum membrane)
   Genes: FAA4 [YMR246W] or FAA1 [YOR317W]

38. fatty-acid--CoA ligase (hexadecenoate), ER membrane (No1) (r_2197No1)
   0.0095785 holo_prot_P47912 [cytoplasm] + pmet_r_2197 [endoplasmic reticulum membrane] => palmitoleoyl-CoA(4-) [endoplasmic reticulum membrane] + AMP [endoplasmic reticulum membrane] + diphosphate [endoplasmic reticulum membrane]
   Genes: FAA4 [YMR246W]

39. fatty-acid--CoA ligase (hexadecenoate), ER membrane (reversible) (arm) (arm_r_2197_REV)
   palmitoleoyl-CoA(4-) + AMP + diphosphate => pmet_r_2197_REV  (endoplasmic reticulum membrane)
   Genes: FAA4 [YMR246W] or FAA1 [YOR317W]

40. fatty-acid--CoA ligase (hexadecenoate), ER membrane (reversible) (No1) (r_2197_REVNo1)
   0.00079271 holo_prot_P47912 [cytoplasm] + pmet_r_2197_REV [endoplasmic reticulum membrane] => CoA [endoplasmic reticulum membrane] + ATP [endoplasmic reticulum membrane] + palmitoleate [endoplasmic reticulum membrane]
   Genes: FAA4 [YMR246W]

41. fatty-acid--CoA ligase (hexadecenoate), ER membrane (reversible) (No2) (r_2197_REVNo2)
   0.00079271 holo_prot_P30624 [cytoplasm] + pmet_r_2197_REV [endoplasmic reticulum membrane] => CoA [endoplasmic reticulum membrane] + ATP [endoplasmic reticulum membrane] + palmitoleate [endoplasmic reticulum membrane]
   Genes: FAA1 [YOR317W]

42. fatty-acid--CoA ligase (hexadecenoate), ER membrane (No2) (r_2197No2)
   0.0095785 holo_prot_P30624 [cytoplasm] + pmet_r_2197 [endoplasmic reticulum membrane] => palmitoleoyl-CoA(4-) [endoplasmic reticulum membrane] + AMP [endoplasmic reticulum membrane] + diphosphate [endoplasmic reticulum membrane]
   Genes: FAA1 [YOR317W]

43. fatty-acid--CoA ligase (octadecanoate), ER membrane (arm) (arm_r_2198)
   CoA + ATP + stearate => pmet_r_2198  (endoplasmic reticulum membrane)
   Genes: FAA4 [YMR246W] or FAA1 [YOR317W]

44. fatty-acid--CoA ligase (octadecanoate), ER membrane (No1) (r_2198No1)
   0.0095785 holo_prot_P47912 [cytoplasm] + pmet_r_2198 [endoplasmic reticulum membrane] => stearoyl-CoA [endoplasmic reticulum membrane] + AMP [endoplasmic reticulum membrane] + diphosphate [endoplasmic reticulum membrane]
   Genes: FAA4 [YMR246W]

45. fatty-acid--CoA ligase (octadecanoate), ER membrane (reversible) (arm) (arm_r_2198_REV)
   stearoyl-CoA + AMP + diphosphate => pmet_r_2198_REV  (endoplasmic reticulum membrane)
   Genes: FAA4 [YMR246W] or FAA1 [YOR317W]

46. fatty-acid--CoA ligase (octadecanoate), ER membrane (reversible) (No1) (r_2198_REVNo1)
   0.00079271 holo_prot_P47912 [cytoplasm] + pmet_r_2198_REV [endoplasmic reticulum membrane] => CoA [endoplasmic reticulum membrane] + ATP [endoplasmic reticulum membrane] + stearate [endoplasmic reticulum membrane]
   Genes: FAA4 [YMR246W]

47. fatty-acid--CoA ligase (octadecanoate), ER membrane (reversible) (No2) (r_2198_REVNo2)
   0.00079271 holo_prot_P30624 [cytoplasm] + pmet_r_2198_REV [endoplasmic reticulum membrane] => CoA [endoplasmic reticulum membrane] + ATP [endoplasmic reticulum membrane] + stearate [endoplasmic reticulum membrane]
   Genes: FAA1 [YOR317W]

48. fatty-acid--CoA ligase (octadecanoate), ER membrane (No2) (r_2198No2)
   0.0095785 holo_prot_P30624 [cytoplasm] + pmet_r_2198 [endoplasmic reticulum membrane] => stearoyl-CoA [endoplasmic reticulum membrane] + AMP [endoplasmic reticulum membrane] + diphosphate [endoplasmic reticulum membrane]
   Genes: FAA1 [YOR317W]

49. fatty-acid--CoA ligase (octadecenoate), ER membrane (arm) (arm_r_2199)
   CoA + ATP + oleate => pmet_r_2199  (endoplasmic reticulum membrane)
   Genes: FAA4 [YMR246W] or FAA1 [YOR317W]

50. fatty-acid--CoA ligase (octadecenoate), ER membrane (No1) (r_2199No1)
   0.0095785 holo_prot_P47912 [cytoplasm] + pmet_r_2199 [endoplasmic reticulum membrane] => oleoyl-CoA [endoplasmic reticulum membrane] + AMP [endoplasmic reticulum membrane] + diphosphate [endoplasmic reticulum membrane]
   Genes: FAA4 [YMR246W]

51. fatty-acid--CoA ligase (octadecenoate), ER membrane (reversible) (arm) (arm_r_2199_REV)
   oleoyl-CoA + AMP + diphosphate => pmet_r_2199_REV  (endoplasmic reticulum membrane)
   Genes: FAA4 [YMR246W] or FAA1 [YOR317W]

52. fatty-acid--CoA ligase (octadecenoate), ER membrane (reversible) (No1) (r_2199_REVNo1)
   0.00079271 holo_prot_P47912 [cytoplasm] + pmet_r_2199_REV [endoplasmic reticulum membrane] => CoA [endoplasmic reticulum membrane] + ATP [endoplasmic reticulum membrane] + oleate [endoplasmic reticulum membrane]
   Genes: FAA4 [YMR246W]

53. fatty-acid--CoA ligase (octadecenoate), ER membrane (reversible) (No2) (r_2199_REVNo2)
   0.00079271 holo_prot_P30624 [cytoplasm] + pmet_r_2199_REV [endoplasmic reticulum membrane] => CoA [endoplasmic reticulum membrane] + ATP [endoplasmic reticulum membrane] + oleate [endoplasmic reticulum membrane]
   Genes: FAA1 [YOR317W]

54. fatty-acid--CoA ligase (octadecenoate), ER membrane (No2) (r_2199No2)
   0.0095785 holo_prot_P30624 [cytoplasm] + pmet_r_2199 [endoplasmic reticulum membrane] => oleoyl-CoA [endoplasmic reticulum membrane] + AMP [endoplasmic reticulum membrane] + diphosphate [endoplasmic reticulum membrane]
   Genes: FAA1 [YOR317W]

55. fatty-acid--CoA ligase (dodecanoate), lipid particle (No1) (r_2200No1)
   CoA [lipid particle] + ATP [lipid particle] + laurate [lipid particle] + 0.0095785 holo_prot_P30624 [cytoplasm] => diphosphate [lipid particle] + AMP [lipid particle] + lauroyl-CoA [lipid particle]
   Genes: FAA1 [YOR317W]

56. fatty-acid--CoA ligase (dodecanoate), lipid particle (reversible) (No1) (r_2200_REVNo1)
   diphosphate [lipid particle] + AMP [lipid particle] + lauroyl-CoA [lipid particle] + 0.00079271 holo_prot_P30624 [cytoplasm] => CoA [lipid particle] + ATP [lipid particle] + laurate [lipid particle]
   Genes: FAA1 [YOR317W]

57. fatty-acid--CoA ligase (tetradecanoate), lipid particle (arm) (arm_r_2201)
   CoA + ATP + myristate => pmet_r_2201  (lipid particle)
   Genes: FAA4 [YMR246W] or FAA1 [YOR317W]

58. fatty-acid--CoA ligase (tetradecanoate), lipid particle (No1) (r_2201No1)
   0.0095785 holo_prot_P47912 [cytoplasm] + pmet_r_2201 [lipid particle] => diphosphate [lipid particle] + AMP [lipid particle] + myristoyl-CoA [lipid particle]
   Genes: FAA4 [YMR246W]

59. fatty-acid--CoA ligase (tetradecanoate), lipid particle (reversible) (arm) (arm_r_2201_REV)
   diphosphate + AMP + myristoyl-CoA => pmet_r_2201_REV  (lipid particle)
   Genes: FAA4 [YMR246W] or FAA1 [YOR317W]

60. fatty-acid--CoA ligase (tetradecanoate), lipid particle (reversible) (No1) (r_2201_REVNo1)
   0.00079271 holo_prot_P47912 [cytoplasm] + pmet_r_2201_REV [lipid particle] => CoA [lipid particle] + ATP [lipid particle] + myristate [lipid particle]
   Genes: FAA4 [YMR246W]

61. fatty-acid--CoA ligase (tetradecanoate), lipid particle (reversible) (No2) (r_2201_REVNo2)
   0.00079271 holo_prot_P30624 [cytoplasm] + pmet_r_2201_REV [lipid particle] => CoA [lipid particle] + ATP [lipid particle] + myristate [lipid particle]
   Genes: FAA1 [YOR317W]

62. fatty-acid--CoA ligase (tetradecanoate), lipid particle (No2) (r_2201No2)
   0.0095785 holo_prot_P30624 [cytoplasm] + pmet_r_2201 [lipid particle] => diphosphate [lipid particle] + AMP [lipid particle] + myristoyl-CoA [lipid particle]
   Genes: FAA1 [YOR317W]

63. fatty-acid--CoA ligase (hexadecanoate), lipid particle (arm) (arm_r_2202)
   CoA + ATP + palmitate => pmet_r_2202  (lipid particle)
   Genes: FAA4 [YMR246W] or FAA1 [YOR317W]

64. fatty-acid--CoA ligase (hexadecanoate), lipid particle (No1) (r_2202No1)
   0.0095785 holo_prot_P47912 [cytoplasm] + pmet_r_2202 [lipid particle] => diphosphate [lipid particle] + AMP [lipid particle] + palmitoyl-CoA [lipid particle]
   Genes: FAA4 [YMR246W]

65. fatty-acid--CoA ligase (hexadecanoate), lipid particle (reversible) (arm) (arm_r_2202_REV)
   diphosphate + AMP + palmitoyl-CoA => pmet_r_2202_REV  (lipid particle)
   Genes: FAA4 [YMR246W] or FAA1 [YOR317W]

66. fatty-acid--CoA ligase (hexadecanoate), lipid particle (reversible) (No1) (r_2202_REVNo1)
   0.00079271 holo_prot_P47912 [cytoplasm] + pmet_r_2202_REV [lipid particle] => CoA [lipid particle] + ATP [lipid particle] + palmitate [lipid particle]
   Genes: FAA4 [YMR246W]

67. fatty-acid--CoA ligase (hexadecanoate), lipid particle (reversible) (No2) (r_2202_REVNo2)
   0.00079271 holo_prot_P30624 [cytoplasm] + pmet_r_2202_REV [lipid particle] => CoA [lipid particle] + ATP [lipid particle] + palmitate [lipid particle]
   Genes: FAA1 [YOR317W]

68. fatty-acid--CoA ligase (hexadecanoate), lipid particle (No2) (r_2202No2)
   0.0095785 holo_prot_P30624 [cytoplasm] + pmet_r_2202 [lipid particle] => diphosphate [lipid particle] + AMP [lipid particle] + palmitoyl-CoA [lipid particle]
   Genes: FAA1 [YOR317W]

69. fatty-acid--CoA ligase (hexadecenoate), lipid particle (arm) (arm_r_2203)
   CoA + ATP + palmitoleate => pmet_r_2203  (lipid particle)
   Genes: FAA4 [YMR246W] or FAA1 [YOR317W]

70. fatty-acid--CoA ligase (hexadecenoate), lipid particle (No1) (r_2203No1)
   0.0095785 holo_prot_P47912 [cytoplasm] + pmet_r_2203 [lipid particle] => diphosphate [lipid particle] + AMP [lipid particle] + palmitoleoyl-CoA(4-) [lipid particle]
   Genes: FAA4 [YMR246W]

71. fatty-acid--CoA ligase (hexadecenoate), lipid particle (reversible) (arm) (arm_r_2203_REV)
   diphosphate + AMP + palmitoleoyl-CoA(4-) => pmet_r_2203_REV  (lipid particle)
   Genes: FAA4 [YMR246W] or FAA1 [YOR317W]

72. fatty-acid--CoA ligase (hexadecenoate), lipid particle (reversible) (No1) (r_2203_REVNo1)
   0.00079271 holo_prot_P47912 [cytoplasm] + pmet_r_2203_REV [lipid particle] => CoA [lipid particle] + ATP [lipid particle] + palmitoleate [lipid particle]
   Genes: FAA4 [YMR246W]

73. fatty-acid--CoA ligase (hexadecenoate), lipid particle (reversible) (No2) (r_2203_REVNo2)
   0.00079271 holo_prot_P30624 [cytoplasm] + pmet_r_2203_REV [lipid particle] => CoA [lipid particle] + ATP [lipid particle] + palmitoleate [lipid particle]
   Genes: FAA1 [YOR317W]

74. fatty-acid--CoA ligase (hexadecenoate), lipid particle (No2) (r_2203No2)
   0.0095785 holo_prot_P30624 [cytoplasm] + pmet_r_2203 [lipid particle] => diphosphate [lipid particle] + AMP [lipid particle] + palmitoleoyl-CoA(4-) [lipid particle]
   Genes: FAA1 [YOR317W]

75. fatty-acid--CoA ligase (octadecanoate), lipid particle (arm) (arm_r_2204)
   CoA + ATP + stearate => pmet_r_2204  (lipid particle)
   Genes: FAA4 [YMR246W] or FAA1 [YOR317W]

76. fatty-acid--CoA ligase (octadecanoate), lipid particle (No1) (r_2204No1)
   0.0095785 holo_prot_P47912 [cytoplasm] + pmet_r_2204 [lipid particle] => diphosphate [lipid particle] + AMP [lipid particle] + stearoyl-CoA [lipid particle]
   Genes: FAA4 [YMR246W]

77. fatty-acid--CoA ligase (octadecanoate), lipid particle (reversible) (arm) (arm_r_2204_REV)
   diphosphate + AMP + stearoyl-CoA => pmet_r_2204_REV  (lipid particle)
   Genes: FAA4 [YMR246W] or FAA1 [YOR317W]

78. fatty-acid--CoA ligase (octadecanoate), lipid particle (reversible) (No1) (r_2204_REVNo1)
   0.00079271 holo_prot_P47912 [cytoplasm] + pmet_r_2204_REV [lipid particle] => CoA [lipid particle] + ATP [lipid particle] + stearate [lipid particle]
   Genes: FAA4 [YMR246W]

79. fatty-acid--CoA ligase (octadecanoate), lipid particle (reversible) (No2) (r_2204_REVNo2)
   0.00079271 holo_prot_P30624 [cytoplasm] + pmet_r_2204_REV [lipid particle] => CoA [lipid particle] + ATP [lipid particle] + stearate [lipid particle]
   Genes: FAA1 [YOR317W]

80. fatty-acid--CoA ligase (octadecanoate), lipid particle (No2) (r_2204No2)
   0.0095785 holo_prot_P30624 [cytoplasm] + pmet_r_2204 [lipid particle] => diphosphate [lipid particle] + AMP [lipid particle] + stearoyl-CoA [lipid particle]
   Genes: FAA1 [YOR317W]

81. fatty-acid--CoA ligase (octadecenoate), lipid particle (arm) (arm_r_2205)
   CoA + ATP + oleate => pmet_r_2205  (lipid particle)
   Genes: FAA4 [YMR246W] or FAA1 [YOR317W]

82. fatty-acid--CoA ligase (octadecenoate), lipid particle (No1) (r_2205No1)
   0.0095785 holo_prot_P47912 [cytoplasm] + pmet_r_2205 [lipid particle] => diphosphate [lipid particle] + AMP [lipid particle] + oleoyl-CoA [lipid particle]
   Genes: FAA4 [YMR246W]

83. fatty-acid--CoA ligase (octadecenoate), lipid particle (reversible) (arm) (arm_r_2205_REV)
   diphosphate + AMP + oleoyl-CoA => pmet_r_2205_REV  (lipid particle)
   Genes: FAA4 [YMR246W] or FAA1 [YOR317W]

84. fatty-acid--CoA ligase (octadecenoate), lipid particle (reversible) (No1) (r_2205_REVNo1)
   0.00079271 holo_prot_P47912 [cytoplasm] + pmet_r_2205_REV [lipid particle] => CoA [lipid particle] + ATP [lipid particle] + oleate [lipid particle]
   Genes: FAA4 [YMR246W]

85. fatty-acid--CoA ligase (octadecenoate), lipid particle (reversible) (No2) (r_2205_REVNo2)
   0.00079271 holo_prot_P30624 [cytoplasm] + pmet_r_2205_REV [lipid particle] => CoA [lipid particle] + ATP [lipid particle] + oleate [lipid particle]
   Genes: FAA1 [YOR317W]

86. fatty-acid--CoA ligase (octadecenoate), lipid particle (No2) (r_2205No2)
   0.0095785 holo_prot_P30624 [cytoplasm] + pmet_r_2205 [lipid particle] => diphosphate [lipid particle] + AMP [lipid particle] + oleoyl-CoA [lipid particle]
   Genes: FAA1 [YOR317W]

87. fatty-acid--CoA ligase (hexadecenoate), peroxisome (No1) (r_2206No1)
   ATP [peroxisome] + CoA [peroxisome] + palmitoleate [peroxisome] + 0.0095785 holo_prot_P39518 [cytoplasm] => AMP [peroxisome] + diphosphate [peroxisome] + palmitoleoyl-CoA(4-) [peroxisome]
   Genes: FAA2 [YER015W]

88. fatty-acid--CoA ligase (hexadecenoate), peroxisome (reversible) (No1) (r_2206_REVNo1)
   AMP [peroxisome] + diphosphate [peroxisome] + palmitoleoyl-CoA(4-) [peroxisome] + 0.00079271 holo_prot_P39518 [cytoplasm] => ATP [peroxisome] + CoA [peroxisome] + palmitoleate [peroxisome]
   Genes: FAA2 [YER015W]

89. fatty-acid--CoA ligase (octadecanoate), peroxisome (No1) (r_2207No1)
   ATP [peroxisome] + CoA [peroxisome] + stearate [peroxisome] + 0.0095785 holo_prot_P39518 [cytoplasm] => AMP [peroxisome] + diphosphate [peroxisome] + stearoyl-CoA [peroxisome]
   Genes: FAA2 [YER015W]

90. fatty-acid--CoA ligase (octadecanoate), peroxisome (reversible) (No1) (r_2207_REVNo1)
   AMP [peroxisome] + diphosphate [peroxisome] + stearoyl-CoA [peroxisome] + 0.00079271 holo_prot_P39518 [cytoplasm] => ATP [peroxisome] + CoA [peroxisome] + stearate [peroxisome]
   Genes: FAA2 [YER015W]

91. fatty-acid--CoA ligase (octadecenoate), peroxisome (No1) (r_2208No1)
   ATP [peroxisome] + CoA [peroxisome] + oleate [peroxisome] + 0.0095785 holo_prot_P39518 [cytoplasm] => AMP [peroxisome] + diphosphate [peroxisome] + oleoyl-CoA [peroxisome]
   Genes: FAA2 [YER015W]

92. fatty-acid--CoA ligase (octadecenoate), peroxisome (reversible) (No1) (r_2208_REVNo1)
   AMP [peroxisome] + diphosphate [peroxisome] + oleoyl-CoA [peroxisome] + 0.00079271 holo_prot_P39518 [cytoplasm] => ATP [peroxisome] + CoA [peroxisome] + oleate [peroxisome]
   Genes: FAA2 [YER015W]

93. fatty-acid--CoA ligase (arachidate), cell envelope (No1) (r_2209No1)
   ATP [cell envelope] + CoA [cell envelope] + arachidate [cell envelope] + 0.0095785 holo_prot_P39002 [cytoplasm] => AMP [cell envelope] + diphosphate [cell envelope] + icosanoyl-CoA [cell envelope]
   Genes: FAA3 [YIL009W]

94. fatty-acid--CoA ligase (arachidate), cell envelope (reversible) (No1) (r_2209_REVNo1)
   AMP [cell envelope] + diphosphate [cell envelope] + icosanoyl-CoA [cell envelope] + 0.00079271 holo_prot_P39002 [cytoplasm] => ATP [cell envelope] + CoA [cell envelope] + arachidate [cell envelope]
   Genes: FAA3 [YIL009W]

95. fatty-acid--CoA ligase (behenate), cell envelope (No1) (r_2210No1)
   ATP [cell envelope] + CoA [cell envelope] + behenate [cell envelope] + 0.0095785 holo_prot_P39002 [cytoplasm] => AMP [cell envelope] + diphosphate [cell envelope] + docosanoyl-CoA [cell envelope]
   Genes: FAA3 [YIL009W]

96. fatty-acid--CoA ligase (behenate), cell envelope (reversible) (No1) (r_2210_REVNo1)
   AMP [cell envelope] + diphosphate [cell envelope] + docosanoyl-CoA [cell envelope] + 0.00079271 holo_prot_P39002 [cytoplasm] => ATP [cell envelope] + CoA [cell envelope] + behenate [cell envelope]
   Genes: FAA3 [YIL009W]

97. fatty-acid--CoA ligase (lignoceric acid), cell envelope (No1) (r_2211No1)
   ATP [cell envelope] + CoA [cell envelope] + lignoceric acid [cell envelope] + 0.0095785 holo_prot_P39002 [cytoplasm] => AMP [cell envelope] + diphosphate [cell envelope] + tetracosanoyl-CoA [cell envelope]
   Genes: FAA3 [YIL009W]

98. fatty-acid--CoA ligase (lignoceric acid), cell envelope (reversible) (No1) (r_2211_REVNo1)
   AMP [cell envelope] + diphosphate [cell envelope] + tetracosanoyl-CoA [cell envelope] + 0.00079271 holo_prot_P39002 [cytoplasm] => ATP [cell envelope] + CoA [cell envelope] + lignoceric acid [cell envelope]
   Genes: FAA3 [YIL009W]

99. fatty-acid--CoA ligase (cerotic acid), cell envelope (No1) (r_2212No1)
   ATP [cell envelope] + CoA [cell envelope] + cerotic acid [cell envelope] + 0.0095785 holo_prot_P39002 [cytoplasm] => AMP [cell envelope] + diphosphate [cell envelope] + hexacosanoyl-CoA [cell envelope]
   Genes: FAA3 [YIL009W]

100. fatty-acid--CoA ligase (cerotic acid), cell envelope (reversible) (No1) (r_2212_REVNo1)
   AMP [cell envelope] + diphosphate [cell envelope] + hexacosanoyl-CoA [cell envelope] + 0.00079271 holo_prot_P39002 [cytoplasm] => ATP [cell envelope] + CoA [cell envelope] + cerotic acid [cell envelope]
   Genes: FAA3 [YIL009W]